Teichoic acid biosynthesis in Schinkia azotoformans LMG 9581

Class: Cell wall biogenesis. Proteins placed by automatic annotation (unreviewed entries).

Member: N-acetylglucosaminyldiphosphoundecaprenol N-acetyl-beta-D-mannosaminyltransferase (EC 2.4.1.187). Genes: BAZO_03525 (K6DJU2)
  UDP-N-acetyl-alpha-D-mannosamine + N-acetyl-alpha-D-glucosaminyl-di-trans,octa-cis-undecaprenyl diphosphate = N-acetyl-beta-D-mannosaminyl-(1->4)-N-acetyl-alpha-D-glucosaminyl di-trans,octa-cis-undecaprenyl diphosphate + UDP + H(+) [RHEA:16053]
